MapMan bin: Phytohormone action > cytokinin > biosynthesis > zeatin-type-cytokinin synthase (CYP735A)
Species: Solanum lycopersicum
Database: MapMan bin assignment (MapMan store resource 539)
Identifier: 11.4.1.2
Parent bin: Phytohormone action > cytokinin > biosynthesis

Genes assigned to this bin (2):
- CYP735A1 (cytokinin hydroxylase-like)
- Solyc02g085880
